Organism: Embleya scabrispora. Proteins placed by automatic annotation (unreviewed entries).

Sub-pathway: cob(II)yrinate a,c-diamide from precorrin-2 (aerobic route)
Step 9 of 10: hydrogenobyrinic acid a,c-diamide synthase (glutamine-hydrolyzing) (EC 6.3.5.9). Genes: cobB (B4N89_28500, A0A1T3P931)
  hydrogenobyrinate + 2 L-glutamine + 2 ATP + 2 H2O = hydrogenobyrinate a,c-diamide + 2 L-glutamate + 2 ADP + 2 phosphate + 2 H(+) [RHEA:12544]

Sub-pathway: cob(II)yrinate a,c-diamide from sirohydrochlorin (anaerobic route)
Step 6 of 10: cobalt-precorrin-5B (C(1))-methyltransferase (EC 2.1.1.195). Genes: cbiD (B4N89_04615, A0A1T3NUI3)
  Co-precorrin-5B + S-adenosyl-L-methionine = Co-precorrin-6A + S-adenosyl-L-homocysteine [RHEA:26285]

Sub-pathway: adenosylcobalamin from cob(II)yrinate a,c-diamide
Step 2 of 7: corrinoid adenosyltransferase (EC 2.5.1.17). Genes: B4N89_09280 (A0A1T3NW87)
  2 cob(II)yrinate a,c diamide + reduced [electron-transfer flavoprotein] + 2 ATP = 2 adenosylcob(III)yrinate a,c-diamide + 2 triphosphate + oxidized [electron-transfer flavoprotein] + 3 H(+) [RHEA:11528]
  2 cob(II)alamin + reduced [electron-transfer flavoprotein] + 2 ATP = 2 adenosylcob(III)alamin + 2 triphosphate + oxidized [electron-transfer flavoprotein] + 3 H(+) [RHEA:28671]
Step 2 of 7: corrinoid adenosyltransferase (EC 2.5.1.17). Genes: B4N89_36355 (A0A1T3NLZ9), B4N89_27085 (A0A1T3P4S6)
  2 cob(II)alamin + reduced [electron-transfer flavoprotein] + 2 ATP = 2 adenosylcob(III)alamin + 2 triphosphate + oxidized [electron-transfer flavoprotein] + 3 H(+) [RHEA:28671]
  2 cob(II)yrinate a,c diamide + reduced [electron-transfer flavoprotein] + 2 ATP = 2 adenosylcob(III)yrinate a,c-diamide + 2 triphosphate + oxidized [electron-transfer flavoprotein] + 3 H(+) [RHEA:11528]
Step 5 of 7: adenosylcobinamide-phosphate guanylyltransferase (EC 2.7.7.62); adenosylcobinamide kinase (EC 2.7.1.156). Genes: B4N89_21815 (A0A1T3P2Q5)
  adenosylcob(III)inamide phosphate + GTP + H(+) = adenosylcob(III)inamide-GDP + diphosphate [RHEA:22712]
  adenosylcob(III)inamide + GTP = adenosylcob(III)inamide phosphate + GDP + H(+) [RHEA:15765]
  adenosylcob(III)inamide + ATP = adenosylcob(III)inamide phosphate + ADP + H(+) [RHEA:15769]
Step 7 of 7: adenosylcobinamide-GDP ribazoletransferase (EC 2.7.8.26). Genes: cobS (B4N89_21805, A0A1T3P2S7)
  alpha-ribazole + adenosylcob(III)inamide-GDP = adenosylcob(III)alamin + GMP + H(+) [RHEA:16049]
  alpha-ribazole 5'-phosphate + adenosylcob(III)inamide-GDP = adenosylcob(III)alamin 5'-phosphate + GMP + H(+) [RHEA:23560]

Not placed at a step:
Other members. Genes: B4N89_04620 (A0A1T3NTW3), cobH (B4N89_04600, A0A1T3NU16), B4N89_04625 (A0A1T3NU62), B4N89_04605 (A0A1T3NUG3), B4N89_04610 (A0A1T3NUK4), cbiM (B4N89_20035, A0A1T3P1U7), cbiN (B4N89_20030, A0A1T3P1V7), cobD (B4N89_23285, A0A1T3P3C9), cobQ (B4N89_23290, A0A1T3P3G0), B4N89_28505 (A0A1T3P8T8)

Pathway: adenosylcobalamin biosynthesis (cofactor biosynthesis) in Embleya scabrispora.
